Organism: Lonicera japonica
Source: MapMan bin assignment (PLAZA 5.0)

NAD-dependent (4):
Lj9C475T9 Lj6C821T3 Lj3C1064T9 Lju41C48T5

NADP-dependent (1):
Lj7A456G16

MapMan bin: Cellular respiration > glycolysis > cytosolic glycolysis > glyceraldehyde 3-phosphate dehydrogenase activities
Identifier: 2.1.1.4
Parent bin: Cellular respiration > glycolysis > cytosolic glycolysis
Child terms with annotated genes: Cellular respiration > glycolysis > cytosolic glycolysis > glyceraldehyde 3-phosphate dehydrogenase activities > NAD-dependent glyceraldehyde 3-phosphate dehydrogenase (4); Cellular respiration > glycolysis > cytosolic glycolysis > glyceraldehyde 3-phosphate dehydrogenase activities > NADP-dependent glyceraldehyde 3-phosphate dehydrogenase (1)
